Inorganic Ion Transport and Metabolism in Geodermatophilus ruber DSM 45317
Subsystem of EMBL GEMs Geodermatophilus ruber DSM 45317, a genome-scale metabolic model of Geodermatophilus ruber DSM 45317. It holds 31 reactions and 18 genes.
The model file names no subsystems; reactions are grouped by the subsystem or pathway that their identifiers have in BiGG, VMH, KEGG or MetaCyc, so a group may be only a fragment of its pathway.

reaction | equation | compartment | EC | gene rule | PMID
CU2abcpp: Copper (Cu+2) ABC transporter (periplasm) | ATP [cytosol] + Cu2+ [cytosol] + H2O [cytosol] → ADP [cytosol] + H+ [cytosol] + Phosphate [cytosol] + Cu2+ [periplasm] | several | 3.6.3.4 | WP_091321424.1 or WP_091323806.1 | -
ENTERGLCT1: Glycosyl transferase | Enterochelin + UDPglucose → H+ + UDP + Enterobactin monoglycosylated | cytosol | - | - | -
ENTERGLCT2: Glycosyl transferase | UDPglucose + Enterobactin monoglycosylated → H+ + UDP + Salmochelin-S4 | cytosol | - | - | -
FDMO2: FMNH2-dependent monooxygenase (methanesulfonate) | Reduced FMN + Methanesulfonate + O2 → Formaldehyde + FMN + H+ + H2O + Sulfite | cytosol | 1.14.14.5 | WP_091329692.1 | -
FE2abcpp: Iron (II) transport via ABC system (periplasm) | ATP [cytosol] + H2O [cytosol] + Fe2+ [periplasm] → ADP [cytosol] + Fe2+ [cytosol] + H+ [cytosol] + Phosphate [cytosol] | several | - | WP_091322808.1 or WP_091324104.1 | -
FE2t2pp: Iron (II) transport in via proton symport (periplasm) | Fe2+ [periplasm] + H+ [periplasm] → Fe2+ [cytosol] + H+ [cytosol] | several | - | WP_091329160.1 | -
FEENTERtex: Enterochelin transport (secretion periplasm) | Enterochelin [periplasm] + H+ [periplasm] → H+ [cytosol] + Enterochelin [extracellular space] | several | - | - | -
FEROpp: Ferroxidase | 4 Fe2+ + 4 H+ + O2 → 4 Fe3+ + 2 H2O | periplasm | 1.16.3.1 | WP_091321049.1 or WP_091321552.1 | -
HG2abcpp: Mercury (Hg+2) ABC transporter (periplasm) | ATP [cytosol] + H2O [cytosol] + Hg2+ [cytosol] → ADP [cytosol] + H+ [cytosol] + Phosphate [cytosol] + Hg2+ [periplasm] | several | - | WP_091323806.1 | -
MG2uabcpp: Magnesium (Mg+2) ABC transporter (ubtake, periplasm) | ATP [cytosol] + H2O [cytosol] + Magnesium [periplasm] → ADP [cytosol] + H+ [cytosol] + Magnesium [cytosol] + Phosphate [cytosol] | several | 3.6.3.2 | WP_091324134.1 | -
MN2t3pp: Manganese (Mn+2) transport out via proton antiport (periplasm) | Mn2+ [cytosol] + H+ [periplasm] → H+ [cytosol] + Mn2+ [periplasm] | several | - | WP_091322875.1 | -
NAt3_2pp: Sodium proton antiporter (H:NA is 2) (periplasm) | Sodium [cytosol] + 2 H+ [periplasm] → 2 H+ [cytosol] + Sodium [periplasm] | several | - | WP_091320019.1 or WP_091328744.1 | -
NAt3pp: Sodium transport out via proton antiport (cytoplasm to periplasm) | Sodium [cytosol] + H+ [periplasm] → H+ [cytosol] + Sodium [periplasm] | several | - | WP_091321856.1 or WP_091325754.1 | -
NH4tpp: Ammonia reversible transport (periplasm) | Ammonium [periplasm] ⇌ Ammonium [cytosol] | several | - | none (spontaneous) | -
NI2abcpp: Nickle (Ni+2) ABC transporter (periplasm) | ATP [cytosol] + H2O [cytosol] + Nickel [cytosol] → ADP [cytosol] + H+ [cytosol] + Phosphate [cytosol] + Nickel [periplasm] | several | 3.6.3.24 | WP_091323806.1 | -
NI2t3pp: Nickle (Ni+2) transport out via proton antiport (periplasm) | Nickel [cytosol] + H+ [periplasm] → H+ [cytosol] + Nickel [periplasm] | several | - | WP_091322875.1 | -
NO2t2rpp: Nitrite transport in via proton symport, reversible (periplasm) | H+ [periplasm] + Nitrite [periplasm] ⇌ H+ [cytosol] + Nitrite [cytosol] | several | - | - | -
O2tpp: O2 transport via diffusion (periplasm) | O2 [periplasm] ⇌ O2 [cytosol] | several | - | none (spontaneous) | -
PIt2rpp: Phosphate reversible transport via symport (periplasm) | H+ [periplasm] + Phosphate [periplasm] ⇌ H+ [cytosol] + Phosphate [cytosol] | several | - | WP_091328956.1 | -
SALCHS4tex: Salmochelin S4 transport secretion periplasm | H+ [periplasm] + Salmochelin-S4 [periplasm] → H+ [cytosol] + Salmochelin-S4 [extracellular space] | several | - | - | -
CD2abcpp: Cadmium (Cd+2) ABC transporter (periplasm) | ATP [cytosol] + Cadmium [cytosol] + H2O [cytosol] → ADP [cytosol] + H+ [cytosol] + Phosphate [cytosol] + Cadmium [periplasm] | several | 3.6.3.46 | WP_091323806.1 | -
CD2tpp: Cadmium (+2) transport in via permease (no H+) | Cadmium [periplasm] → Cadmium [cytosol] | several | - | - | -
CD2t3pp: Cadmium (Cd+2) transport out via proton antiport (periplasm) | Cadmium [cytosol] + H+ [periplasm] → H+ [cytosol] + Cadmium [periplasm] | several | - | WP_091322875.1 | -
COBALT2abcpp: Cobalt (Co+2) ABC transporter (periplasm) | ATP [cytosol] + Co2+ [cytosol] + H2O [cytosol] → ADP [cytosol] + H+ [cytosol] + Phosphate [cytosol] + Co2+ [periplasm] | several | - | WP_091323806.1 | -
Cobalt2abcppI: Cobalt II transport via ABC system periplasm I | ATP [cytosol] + H2O [cytosol] + Co2+ [periplasm] → ADP [cytosol] + Co2+ [cytosol] + H+ [cytosol] + Phosphate [cytosol] | several | - | - | -
COBALT2t3pp: Cobalt (Co+2) transport out via proton antiport (periplasm) | Co2+ [cytosol] + H+ [periplasm] → H+ [cytosol] + Co2+ [periplasm] | several | - | WP_091322875.1 | -
Kt2pp: Potassium transport in via proton symport (periplasm) | H+ [periplasm] + Potassium [periplasm] → H+ [cytosol] + Potassium [cytosol] | several | - | WP_091324576.1 or WP_091329004.1 | -
Kt3pp: Potassium transport out via proton antiport (periplasm) | Potassium [cytosol] + H+ [periplasm] → H+ [cytosol] + Potassium [periplasm] | several | - | WP_091321214.1 | -
ZN2abcpp: Zinc (Zn+2) ABC transporter, efflux (periplasm) | ATP [cytosol] + H2O [cytosol] + Zinc [cytosol] → ADP [cytosol] + H+ [cytosol] + Phosphate [cytosol] + Zinc [periplasm] | several | 3.6.3.5 | WP_091323806.1 | -
ZN2tpp: Zinc transport in via permease (no H+) | Zinc [periplasm] → Zinc [cytosol] | several | - | - | -
ZN2t3pp: Zinc (Zn+2) transport out via proton antiport (periplasm) | Zinc [cytosol] + H+ [periplasm] → H+ [cytosol] + Zinc [periplasm] | several | - | WP_091322875.1 | -